Glycerophospholipid metabolism in Candidatus Methanohalarchaeum thermophilum

Class: Membrane lipid metabolism. Proteins placed by automatic annotation (unreviewed entries).

Member: geranylgeranylglycerol-phosphate geranylgeranyltransferase (EC 2.5.1.42). Genes: BTN85_0057 (A0A1Q6DTA2)
  sn-3-O-(geranylgeranyl)glycerol 1-phosphate + (2E,6E,10E)-geranylgeranyl diphosphate = 2,3-bis-O-(geranylgeranyl)-sn-glycerol 1-phosphate + diphosphate [RHEA:18109]
Member: sn-glycerol-1-phosphate dehydrogenase (EC 1.1.1.261). Genes: egsA (BTN85_1648, A0A1Q6DXS3)
  sn-glycerol 1-phosphate + NAD(+) = dihydroxyacetone phosphate + NADH + H(+) [RHEA:21412]
  sn-glycerol 1-phosphate + NADP(+) = dihydroxyacetone phosphate + NADPH + H(+) [RHEA:21416]
Member: phosphoglycerol geranylgeranyltransferase (EC 2.5.1.41). Genes: BTN85_1102 (A0A1Q6DW61)
  sn-glycerol 1-phosphate + (2E,6E,10E)-geranylgeranyl diphosphate = sn-3-O-(geranylgeranyl)glycerol 1-phosphate + diphosphate [RHEA:23404]
Member: CDP-2,3-bis-(O-geranylgeranyl)-sn-glycerol synthase (EC 2.7.7.67). Genes: carS (BTN85_1818, A0A1Q6DS63)
  2,3-bis-O-(geranylgeranyl)-sn-glycerol 1-phosphate + CTP + H(+) = CDP-2,3-bis-O-(geranylgeranyl)-sn-glycerol + diphosphate [RHEA:25690]
Member. Genes: BTN85_1089 (A0A1Q6DWA8)
  a 2,3-bis-O-phytanyl-sn-glycerol 1-phospholipid + 8 A = a 2,3-bis-O-(geranylgeranyl)-sn-glycerol 1-phospholipid + 8 AH2 [RHEA:64376]
  CDP-2,3-bis-O-(geranylgeranyl)-sn-glycerol + 8 AH2 = CDP-2,3-bis-O-(phytanyl)-sn-glycerol + 8 A [RHEA:84207]
  archaetidylserine + 8 AH2 = 2,3-bis-O-phytanyl-sn-glycero-3-phospho-L-serine + 8 A [RHEA:84215]
  2,3-bis-O-(phytanyl)-sn-glycerol 1-phosphate + 8 A = 2,3-bis-O-(geranylgeranyl)-sn-glycerol 1-phosphate + 8 AH2 [RHEA:64368]
